A KEGG organism pathway
Organism: Poriferisphaera corsica (Prokaryotes > Bacteria > Planctomycetota > Poriferisphaera)
The steps and any description are KEGG's general ones. This genome's genes are matched to them by orthology.

Reaction sequence 1
Step 1: Acetyl-CoA + Oxaloacetate <=> Citrate. Citrate + CoA <=> Acetyl-CoA + H2O + Oxaloacetate (R00351, EC 2.3.3.1). Catalysed by citrate synthase: gltA2 (KS4_08770).
Step 2: Citrate <=> Isocitrate. Citrate <=> cis-Aconitate + H2O (R01325, EC 4.2.1.3). Catalysed by aconitate hydratase A / 2-methylisocitrate dehydratase: acn (KS4_27080). Then: Isocitrate <=> cis-Aconitate + H2O (R01900, EC 4.2.1.3). Catalysed by aconitate hydratase A / 2-methylisocitrate dehydratase: acn. Alternatively: Citrate <=> Isocitrate (R01324, EC 4.2.1.3). Catalysed by aconitate hydratase A / 2-methylisocitrate dehydratase: acn.
Step 3: Isocitrate => 2-Oxoglutarate. Isocitrate + NADP+ <=> Oxalosuccinate + NADPH + H+ (R01899, EC 1.1.1.42). Catalysed by isocitrate dehydrogenase: icd (KS4_25610). Then: Oxalosuccinate <=> 2-Oxoglutarate + CO2 (R00268, EC 1.1.1.42). Catalysed by isocitrate dehydrogenase: icd. Alternatively: Isocitrate + NADP+ <=> 2-Oxoglutarate + CO2 + NADPH + H+ (R00267, EC 1.1.1.42). Catalysed by isocitrate dehydrogenase: icd. Alternatively: Isocitrate + NAD+ <=> 2-Oxoglutarate + CO2 + NADH + H+ (R00709, EC 1.1.1.41). Catalysed by isocitrate dehydrogenase (NAD+): hicd (KS4_22760).
Step 4: 2-Oxoglutarate + Enzyme N6-(lipoyl)lysine => [Dihydrolipoyllysine-residue succinyltransferase] S-succinyldihydrolipoyllysine. 2-Oxoglutarate + Thiamin diphosphate <=> 3-Carboxy-1-hydroxypropyl-ThPP + CO2 (R00621, EC 1.2.4.2). Catalysed by 2-oxoglutarate dehydrogenase E1 component: sucA (KS4_29940). Then: 3-Carboxy-1-hydroxypropyl-ThPP + Enzyme N6-(lipoyl)lysine <=> [Dihydrolipoyllysine-residue succinyltransferase] S-succinyldihydrolipoyllysine + Thiamin diphosphate (R03316, EC 1.2.4.2). Catalysed by 2-oxoglutarate dehydrogenase E1 component: sucA. Alternatively: 2-Oxoglutarate + Enzyme N6-(lipoyl)lysine <=> [Dihydrolipoyllysine-residue succinyltransferase] S-succinyldihydrolipoyllysine + CO2 (R01700, EC 1.2.4.2). Catalysed by 2-oxoglutarate dehydrogenase E1 component: sucA.
Step 5: [Dihydrolipoyllysine-residue succinyltransferase] S-succinyldihydrolipoyllysine <=> Succinyl-CoA + Enzyme N6-(dihydrolipoyl)lysine. Succinyl-CoA + Enzyme N6-(dihydrolipoyl)lysine <=> CoA + [Dihydrolipoyllysine-residue succinyltransferase] S-succinyldihydrolipoyllysine (R02570, EC 2.3.1.61). Catalysed by 2-oxoglutarate dehydrogenase E2 component (dihydrolipoamide succinyltransferase): sucB (KS4_29930).
Step 6: Enzyme N6-(dihydrolipoyl)lysine <=> Enzyme N6-(lipoyl)lysine. Enzyme N6-(dihydrolipoyl)lysine + NAD+ <=> Enzyme N6-(lipoyl)lysine + NADH + H+ (R07618, EC 1.8.1.4). Catalysed by dihydrolipoyl dehydrogenase: lpd_1 (KS4_29920), lpd_2 (KS4_36940).
- Alternative to steps 4-5: 2-Oxoglutarate <=> Succinyl-CoA. 2 Reduced ferredoxin + Succinyl-CoA + CO2 + 2 H+ <=> 2 Oxidized ferredoxin + 2-Oxoglutarate + CoA (R01197, EC 1.2.7.11, 1.2.7.3). Catalysed by 2-oxoglutarate/2-oxoacid ferredoxin oxidoreductase subunit alpha: korA (KS4_21480); 2-oxoglutarate/2-oxoacid ferredoxin oxidoreductase subunit beta: korB (KS4_21470).
Step 7: Succinyl-CoA <=> Succinate. ATP + Succinate + CoA <=> ADP + Orthophosphate + Succinyl-CoA (R00405, EC 6.2.1.5). Catalysed by succinyl-CoA synthetase alpha subunit: sucD_1 (KS4_15180); succinyl-CoA synthetase beta subunit: sucC (KS4_17760).
Step 8: Succinate <=> Fumarate. Quinone + Succinate <=> Hydroquinone + Fumarate (R02164, EC 1.3.5.1). Catalysed by succinate dehydrogenase flavoprotein subunit: frdA (KS4_22920); succinate dehydrogenase iron-sulfur subunit: frdB (KS4_22930); succinate dehydrogenase cytochrome b subunit: sdhC (KS4_22910).
Step 9: Fumarate <=> (S)-Malate. (S)-Malate <=> Fumarate + H2O (R01082, EC 4.2.1.2). Catalysed by fumarate hydratase, class II: fumC (KS4_22210).
Step 10: (S)-Malate <=> Oxaloacetate. (S)-Malate + NAD+ <=> Oxaloacetate + NADH + H+ (R00342, EC 1.1.1.37). Catalysed by malate dehydrogenase: mdh (KS4_29280).

Reaction sequence 2
Step 1: Pyruvate + Thiamin diphosphate => 2-(alpha-Hydroxyethyl)thiamine diphosphate. Pyruvate + Thiamin diphosphate <=> 2-(alpha-Hydroxyethyl)thiamine diphosphate + CO2 (R00014, EC 1.2.4.1). Catalysed by pyruvate dehydrogenase E1 component subunit alpha: acoA (KS4_01980); pyruvate dehydrogenase E1 component subunit beta: bfmBAB (KS4_01970).
Step 2: 2-(alpha-Hydroxyethyl)thiamine diphosphate + Enzyme N6-(lipoyl)lysine <=> [Dihydrolipoyllysine-residue acetyltransferase] S-acetyldihydrolipoyllysine + Thiamin diphosphate (R03270, EC 1.2.4.1). Catalysed by pyruvate dehydrogenase E1 component subunit alpha: acoA; pyruvate dehydrogenase E1 component subunit beta: bfmBAB.
Step 3: [Dihydrolipoyllysine-residue acetyltransferase] S-acetyldihydrolipoyllysine <=> Acetyl-CoA + Enzyme N6-(dihydrolipoyl)lysine. Acetyl-CoA + Enzyme N6-(dihydrolipoyl)lysine <=> CoA + [Dihydrolipoyllysine-residue acetyltransferase] S-acetyldihydrolipoyllysine (R02569, EC 2.3.1.12). Catalysed by pyruvate dehydrogenase E2 component (dihydrolipoyllysine-residue acetyltransferase): pdhC (KS4_01470).
- Alternative to steps 1-3: Pyruvate => Acetyl-CoA. Pyruvate + CoA + NAD+ <=> Acetyl-CoA + CO2 + NADH + H+ (R00209, EC 1.2.1.104). Catalysed by pyruvate dehydrogenase E1 component subunit alpha: acoA; pyruvate dehydrogenase E1 component subunit beta: bfmBAB; dihydrolipoyl dehydrogenase: lpd_1, lpd_2; pyruvate dehydrogenase E2 component (dihydrolipoyllysine-residue acetyltransferase): pdhC. Alternatively: 2 Reduced ferredoxin + Acetyl-CoA + CO2 + 2 H+ <=> 2 Oxidized ferredoxin + Pyruvate + CoA (R01196, EC 1.2.7.1, 1.2.7.11). Catalysed by 2-oxoglutarate/2-oxoacid ferredoxin oxidoreductase subunit alpha: korA; 2-oxoglutarate/2-oxoacid ferredoxin oxidoreductase subunit beta: korB; pyruvate-ferredoxin/flavodoxin oxidoreductase: nifJ (KS4_13300). Alternatively: Pyruvate + CoA + Oxidized flavodoxin <=> Acetyl-CoA + CO2 + Reduced flavodoxin (R10866, EC 1.2.8.1). Catalysed by pyruvate-ferredoxin/flavodoxin oxidoreductase: nifJ.
Step 4: Enzyme N6-(dihydrolipoyl)lysine <=> Enzyme N6-(lipoyl)lysine. Reaction R07618 (lpd_1, lpd_2), as in step 6 of reaction sequence 1.

Further reactions
- Oxaloacetate => Phosphoenolpyruvate. GTP + Oxaloacetate <=> GDP + Phosphoenolpyruvate + CO2 (R00431, EC 4.1.1.32). Catalysed by phosphoenolpyruvate carboxykinase (GTP): pckG (KS4_04630).
- Oxaloacetate => Phosphoenolpyruvate. ITP + Oxaloacetate <=> IDP + Phosphoenolpyruvate + CO2 (R00726, EC 4.1.1.32). Catalysed by phosphoenolpyruvate carboxykinase (GTP): pckG.

This pathway is Citrate cycle (TCA cycle) - Poriferisphaera corsica.
KEGG pathway pcor00020
Class: Metabolism > Carbohydrate metabolism

The citrate cycle (TCA cycle, Krebs cycle) is an important aerobic pathway for the final steps of the oxidation of carbohydrates and fatty acids. The cycle starts with acetyl-CoA, the activated form of acetate, derived from glycolysis and pyruvate oxidation for carbohydrates and from beta oxidation of fatty acids. The two-carbon acetyl group in acetyl-CoA is transferred to the four-carbon compound of oxaloacetate to form the six-carbon compound of citrate. In a series of reactions two carbons in citrate are oxidized to CO2 and the reaction pathway supplies NADH for use in the oxidative phosphorylation and other metabolic processes. The pathway also supplies important precursor metabolites including 2-oxoglutarate. At the end of the cycle the remaining four-carbon part is transformed back to oxaloacetate. According to the genome sequence data, many organisms seem to lack genes for the full cycle, but contain genes for specific segments.

Modules complete in this genome
- Citrate cycle, first carbon oxidation, oxaloacetate => 2-oxoglutarate (M00010)
- Citrate cycle, second carbon oxidation, 2-oxoglutarate => oxaloacetate (M00011)
- Citrate cycle (TCA cycle, Krebs cycle) (M00009)
- Pyruvate oxidation, pyruvate => acetyl-CoA (M00307)
